One subsystem of EMBL GEMs Blastococcus saxobsidens DD2, a genome-scale metabolic model of Blastococcus saxobsidens DD2: 22 reactions and 3 genes.
The model file names no subsystems; reactions are grouped by the subsystem or pathway that their identifiers have in BiGG, VMH, KEGG or MetaCyc, so a group may be only a fragment of its pathway.

reaction | equation | compartment | EC | gene rule | PMID
3 Hydroxyacyl ACPCoA Transacylase | (R)-3-Hydroxydecanoyl-[acyl-carrier protein] + CoA <=> Acyl carrier protein + (R)-Hydroxydecanoyl-CoA | cytosol | - | - | -
3 Hydroxyacyl ACPCoA Transacylase | (R)-3-Hydroxydodecanoyl-[acyl-carrier protein] + CoA <=> Acyl carrier protein + (R)-3-Hydroxydodecanoyl-CoA | cytosol | - | - | -
3 Hydroxyacyl ACPCoA Transacylase | (R)-3-Hydroxytetradecanoyl-[acyl-carrier protein] + CoA <=> Acyl carrier protein + (R)-3-hydroxytetradecanoyl-coa | cytosol | - | - | -
3 Hydroxyacyl ACPCoA Transacylase | (R)-3-Hydroxyoctanoyl-[acyl-carrier protein] + CoA <=> Acyl carrier protein + (R)-Hydroxyoctanoyl-CoA | cytosol | - | - | -
PHAPC80 | (R)-Hydroxyoctanoyl-CoA + Medium-chain length Polyhydroxyalkanoate growing. => CoA + C8:0-Medium-chain length Polyhydroxyalkanoate. | cytosol | - | WP_014378265.1 | -
DPHAPC80 | CoA + C8:0-Medium-chain length Polyhydroxyalkanoate. => (R)-Hydroxyoctanoyl-CoA + Medium-chain length Polyhydroxyalkanoate growing. | cytosol | - | WP_041775886.1 | -
3R  3 Hydroxyacyl CoANADP oxidoreductase | 3-Oxooctanoyl-CoA + H+ + NADPH <=> NADP+ + (R)-Hydroxyoctanoyl-CoA | cytosol | 1.1.1.36 | WP_014376783.1 | -
PHAPC100 | (R)-Hydroxydecanoyl-CoA + Medium-chain length Polyhydroxyalkanoate growing. => CoA + C10:0-Medium-chain length Polyhydroxyalkanoate. | cytosol | - | WP_014378265.1 | -
DPHAPC100 | CoA + C10:0-Medium-chain length Polyhydroxyalkanoate. => (R)-Hydroxydecanoyl-CoA + Medium-chain length Polyhydroxyalkanoate growing. | cytosol | - | WP_041775886.1 | -
3R  3 Hydroxyacyl CoANADP oxidoreductase | 3-Oxodecanoyl-CoA + H+ + NADPH <=> NADP+ + (R)-Hydroxydecanoyl-CoA | cytosol | 1.1.1.36 | WP_014376783.1 | -
PHAPC120 | (R)-3-Hydroxydodecanoyl-CoA + Medium-chain length Polyhydroxyalkanoate growing. => CoA + C12:0-Medium-chain length Polyhydroxyalkanoate. | cytosol | - | WP_014378265.1 | -
DPHAPC120 | CoA + C12:0-Medium-chain length Polyhydroxyalkanoate. => (R)-3-Hydroxydodecanoyl-CoA + Medium-chain length Polyhydroxyalkanoate growing. | cytosol | - | WP_041775886.1 | -
R  Hydroxyacyl CoANADP oxidoreductase | 3-Oxododecanoyl-CoA + H+ + NADPH <=> NADP+ + (R)-3-Hydroxydodecanoyl-CoA | cytosol | - | WP_014376783.1 | -
PHAPC121 | (R)-Hydroxydodecanoyl-5-en-CoA + Medium-chain length Polyhydroxyalkanoate growing. => CoA + C12:1-Medium-chain length Polyhydroxyalkanoate. | cytosol | - | WP_014378265.1 | -
DPHAPC121 | CoA + C12:1-Medium-chain length Polyhydroxyalkanoate. => (R)-Hydroxydodecanoyl-5-en-CoA + Medium-chain length Polyhydroxyalkanoate growing. | cytosol | - | WP_041775886.1 | -
PHAPC140 | (R)-3-hydroxytetradecanoyl-coa + Medium-chain length Polyhydroxyalkanoate growing. => CoA + C14:0-Medium-chain length Polyhydroxyalkanoate. | cytosol | - | WP_014378265.1 | -
DPHAPC140 | CoA + C14:0-Medium-chain length Polyhydroxyalkanoate. => (R)-3-hydroxytetradecanoyl-coa + Medium-chain length Polyhydroxyalkanoate growing. | cytosol | - | WP_041775886.1 | -
3R  3 Hydroxyacyl CoANADP oxidoreductase | 3-Oxotetradecanoyl-CoA + H+ + NADPH <=> NADP+ + (R)-3-hydroxytetradecanoyl-coa | cytosol | 1.1.1.36 | WP_014376783.1 | -
PHAPC141 | (R)-3-hydroxy-cis-myristol-7-eoyl-CoA + Medium-chain length Polyhydroxyalkanoate growing. => CoA + C14:1-Medium-chain length Polyhydroxyalkanoate. | cytosol | - | WP_014378265.1 | -
DPHAPC141 | CoA + C14:1-Medium-chain length Polyhydroxyalkanoate. => (R)-3-hydroxy-cis-myristol-7-eoyl-CoA + Medium-chain length Polyhydroxyalkanoate growing. | cytosol | - | WP_041775886.1 | -
PHAPC60 | (R)-Hydroxyhexanoyl-CoA + Medium-chain length Polyhydroxyalkanoate growing. => CoA + C6:0-Medium-chain length Polyhydroxyalkanoate | cytosol | - | WP_014378265.1 | -
DPHAPC60 | CoA + C6:0-Medium-chain length Polyhydroxyalkanoate => (R)-Hydroxyhexanoyl-CoA + Medium-chain length Polyhydroxyalkanoate growing. | cytosol | - | WP_041775886.1 | -

Subsystem: PHAs Metabolism